Organism: Zea mays CML247
Source: MaizeGDB_E2P2_CML247 E2P2 pathway table (computationally predicted pathway/genome database)

Steps:
1. 2 superoxide + 2 H+ => hydrogen peroxide + dioxygen (EC 1.15.1.1; location: periplasm (sensu Gram-negative Bacteria), cytosol)
   enzyme: superoxide dismutase, encoded by Zm00023ab010060, Zm00023ab017750, Zm00023ab040400, Zm00023ab146680, Zm00023ab206800, Zm00023ab246570, Zm00023ab278940, Zm00023ab293830, Zm00023ab339560, Zm00023ab347950, Zm00023ab357460, Zm00023ab388450, Zm00023ab389970, Zm00023ab405340, Zm00023ab432710, Zm00023ab451330
2. 2 hydrogen peroxide => 2 H2O + dioxygen (EC 1.11.1.6, 1.11.1.21; location: periplasm (sensu Gram-negative Bacteria), cytosol)
   no enzyme is linked to this step in the database

Genes (16): Zm00023ab010060, Zm00023ab017750, Zm00023ab040400, Zm00023ab146680, Zm00023ab206800, Zm00023ab246570, Zm00023ab278940, Zm00023ab293830, Zm00023ab339560, Zm00023ab347950, Zm00023ab357460, Zm00023ab388450, Zm00023ab389970, Zm00023ab405340, Zm00023ab432710, Zm00023ab451330

Pathway name: superoxide radicals degradation

Identifier: DETOX1-PWY
Synonyms: removal of superoxide radicals
Pathway class: Reactive Oxygen Species Degradation
Part of: reactive oxygen species degradation
Evidence in the reference record: experimental

Summary (from the reference record of this pathway):
General background: All organisms living in an aerobic environment are exposed to reactive oxygen species (ROS) that are formed through metabolic processes and various environmental stresses such as drought, air pollutants, UV light and high light intensities, chilling temperatures and external chemicals [PMID 11997379]. ROS such as superoxide- and hydroxyl radicals as well as hydrogen peroxide can cause significant damage to cell organelles accommodating vital metabolic processes such as photosynthesis and respiration. Plants have developed a defense system to face oxidative stress and scavenge oxidative radicals in form of enzymes that can detoxify ROS, such as superoxide dismutase (SOD) and catalase (CAT) (this pathway). Active oxygen species are produced during the beta-oxidation of fatty acids or as a result of photorespiration [PMID 8819328]. Arabidopsis thaliana, a member of the mustard family (oilseed plants) stores energy reserves preliminary as lipids that undergo β-oxidation during germination. As a result of that metabolic process H2O2 is produced which is detoxified by catalase. Superoxide radicals are by-products of any electron chain operating in plant cells which are disposed by superoxide dismutase. As a result ROS can be found in any compartment of the cell and plants have developed small gene families encoding for SOD and CAT that are operating in the various cell compartments [PMID 9765550] [PMID 9214587]. About the pathway: SOD's represent the first line of defense against ROS converting superoxide radicals to hydrogen peroxide and water. SOD's are differentiated with regard to their metal cofactor. There are iron-dependent, manganese-dependent and copper/zinc-dependent SOD's found in plants which differ not only by their metal cofactor but also by their subcellular location. FeSOD's are located in chloroplasts and are regarded as the most ancient SOD group. MnSOD's are found in the mitochondrion and the peroxisome and are structurally very similar to FeSOD's. The last group, the Cu-ZnSOD's operates in chloroplasts, the cytosol and even extracellular space. They are structurally very different from the other two SOD groups because of the different electrical properties of copper in comparison to iron or manganese that caused a major structural change of the protein [PMID 11997379]. To date seven SOD's have been identified Arabidopsis, three of them iron-dependent, three having copper as metal cofactor and one manganese-dependent SOD [PMID 1731963] [PMID 2263641] [PMID 9765550]. It has been demonstrated that a copper-chaperone (AtCCS, At1g12520) is crucial for the activation of all three Cu/Zn-dependent SOD's in Arabdiopsis. The SOD holoenzyme usually constitutes either a homodimer or a homotetramer. However, the exact composition of the SOD's in Arabidopsis is currently not known and remains to be verified (here displayed as polypeptides). Catalase is second in the defense line against active oxygen converting hydrogen peroxide into water and oxygen. Three genes encoding subunits of catalase and at least 6 catalase isoenzymes have been identified in Arabidopsis so far [PMID 12232134] [PMID 9214587] [PMID 8819328] [PMID 8668130]. Besides their implication in detoxifying ROS, catalase is thought to play a role in the signal transduction pathway in plants leading to the development of SAR (systemic aquired resistance) [PMID 7953568]. The functional protein of catalase is a tetramer but the question whether it exists as homo- or heterotetramer of the corresponding subunits remains to be investigated.
